D-ribose degradation in Lachancea fermentati

Class: Carbohydrate metabolism. Proteins placed by automatic annotation (unreviewed entries).

Sub-pathway: D-ribose 5-phosphate from beta-D-ribopyranose
Step 2 of 2: ribokinase (EC 2.7.1.15). Genes: RBK1 (LAFE_0G03554G, A0A1G4MGX9)
  D-ribose + ATP = D-ribose 5-phosphate + ADP + H(+) [RHEA:13697]
